Organism: Meira miltonrushii. Proteins placed by automatic annotation (unreviewed entries).

Sub-pathway: L-glutamate 5-semialdehyde from L-glutamate
Step 2 of 2: glutamate-5-semialdehyde dehydrogenase (EC 1.2.1.41). Genes: FA14DRAFT_74240 (A0A316V4H3)
  L-glutamate 5-semialdehyde + phosphate + NADP(+) = L-glutamyl 5-phosphate + NADPH + H(+) [RHEA:19541]

Sub-pathway: L-proline from L-glutamate 5-semialdehyde
Step 1 of 1: pyrroline-5-carboxylate reductase (EC 1.5.1.2). Genes: FA14DRAFT_188851 (A0A316VER8)
  L-proline + NADP(+) = (S)-1-pyrroline-5-carboxylate + NADPH + 2 H(+) [RHEA:14109]

Not placed at a step:
Other members. Genes: FA14DRAFT_169073 (A0A316V419)

Pathway: L-proline biosynthesis (amino-acid biosynthesis) in Meira miltonrushii.
